Organism: Barnesiella viscericola DSM 18177. Proteins placed by automatic annotation (unreviewed entries).

Other members. Genes: lspA (BARVI_01235, W0ELQ4)

Pathway: lipoprotein biosynthesis (signal peptide cleavage) (protein modification) in Barnesiella viscericola DSM 18177.
